# Nitrotoluene degradation - Hydrogenobacter thermophilus
KEGG pathway hte00633
Organism: Hydrogenobacter thermophilus (Prokaryotes > Bacteria > Aquificota > Hydrogenobacter)
Derived from the reference map by orthology, which does not show that the pathway is active here.
Class: Metabolism > Xenobiotics biodegradation and metabolism

Reactions:
- 2,4-Diamino-6-nitrotoluene <=> 2,4-Diamino-6-hydroxylaminotoluene (R08034, EC 1.12.99.6, 1.2.7.1). Catalysed by pyruvate ferredoxin oxidoreductase alpha subunit: Hydth_1087, Hydth_1541; pyruvate ferredoxin oxidoreductase beta subunit: Hydth_1088, Hydth_1540; pyruvate ferredoxin oxidoreductase delta subunit: Hydth_1090; pyruvate ferredoxin oxidoreductase gamma subunit: Hydth_1089, Hydth_1539; hydrogenase large subunit: Hydth_0096, Hydth_1010; hydrogenase small subunit: Hydth_0093, Hydth_1011; uptake hydrogenase small subunit: Hydth_0454, Hydth_1001; uptake hydrogenase large subunit: Hydth_0453.

Compounds on the reference map, across all species:
4-Cresol; (S)-Methylmalonate semialdehyde; 2,4-Dinitrotoluene; 2,4-Diaminotoluene; Trinitrotoluene; 4-Hydroxylamino-2,6-dinitrotoluene; 2-Hydroxylamino-4,6-dinitrotoluene; 4-Amino-2,6-dinitrotoluene; 2-Amino-4,6-dinitrotoluene; 2,4-Diamino-6-nitrotoluene; 2,6-Diamino-4-nitrotoluene; 2-Amino-4-nitrotoluene; 2,4-Diamino-6-hydroxylaminotoluene; 2,4,6-Triaminotoluene; 2,4,6-Trihydroxytoluene; 2,4-Dihydroxylamino-6-nitrotoluene; 4-Amino-2-hydroxylamino-6-nitrotoluene; 4,4',6,6'-Tetranitro-2,2'-azoxytoluene; 2,4',6,6'-Tetranitro-2',4-azoxytoluene; 2,2',6,6'-Tetranitro-4,4'-azoxytoluene; 2-Amino-5-hydroxyl-4-hydroxylamino-6-nitrotoluene; 4-Acetamido-2-amino-6-nitrotoluene; 4-Methyl-5-nitrocatechol; 2-Hydroxy-5-methylquinone; 2,4,5-Trihydroxytoluene; cis,cis-2,4-Dihydroxy-5-methyl-6-oxo-2,4-hexadienoate; 4-Amino-2-nitrotoluene

Related pathways:
- Valine, leucine and isoleucine degradation; Toluene degradation
